Organism: Juglans regia
Source: PlantRegMap
Method: promoter scan with the factor's binding motif, no further support

Genes with the motif in their promoter (689):
WALNUT_00000123, WALNUT_00000154, WALNUT_00000188, WALNUT_00000279, WALNUT_00000295, WALNUT_00000377, WALNUT_00000399, WALNUT_00000403, WALNUT_00000448, WALNUT_00000450, WALNUT_00000482, WALNUT_00000492, WALNUT_00000538, WALNUT_00000614, WALNUT_00000704, WALNUT_00000756, WALNUT_00000833, WALNUT_00000874, WALNUT_00000903, WALNUT_00000925, WALNUT_00000944, WALNUT_00000964, WALNUT_00001002, WALNUT_00001015, WALNUT_00001030,
WALNUT_00001032, WALNUT_00001082, WALNUT_00001095, WALNUT_00001187, WALNUT_00001216, WALNUT_00001301, WALNUT_00001396, WALNUT_00001431, WALNUT_00001434, WALNUT_00001442, WALNUT_00001451, WALNUT_00001478, WALNUT_00001489, WALNUT_00001553, WALNUT_00001567, WALNUT_00001621, WALNUT_00001624, WALNUT_00001625, WALNUT_00001627, WALNUT_00001692, WALNUT_00001728, WALNUT_00001749, WALNUT_00001984, WALNUT_00002069, WALNUT_00002101,
WALNUT_00002154, WALNUT_00002157, WALNUT_00002173, WALNUT_00002223, WALNUT_00002286, WALNUT_00002318, WALNUT_00002518, WALNUT_00002523, WALNUT_00002626, WALNUT_00002693, WALNUT_00002742, WALNUT_00002810, WALNUT_00002837, WALNUT_00002897, WALNUT_00002899, WALNUT_00002908, WALNUT_00002926, WALNUT_00002962, WALNUT_00002996, WALNUT_00003047, WALNUT_00003179, WALNUT_00003216, WALNUT_00003228, WALNUT_00003263, WALNUT_00003272,
WALNUT_00003298, WALNUT_00003364, WALNUT_00003367, WALNUT_00003476, WALNUT_00003565, WALNUT_00003636, WALNUT_00003647, WALNUT_00003654, WALNUT_00003681, WALNUT_00003741, WALNUT_00003765, WALNUT_00003766, WALNUT_00003945, WALNUT_00003967, WALNUT_00004041, WALNUT_00004140, WALNUT_00004191, WALNUT_00004202, WALNUT_00004241, WALNUT_00004312, WALNUT_00004372, WALNUT_00004392, WALNUT_00004412, WALNUT_00004459, WALNUT_00004473,
WALNUT_00004553, WALNUT_00004596, WALNUT_00004602, WALNUT_00004651, WALNUT_00004676, WALNUT_00004743, WALNUT_00004791, WALNUT_00004841, WALNUT_00004875, WALNUT_00004876, WALNUT_00004950, WALNUT_00004978, WALNUT_00005002, WALNUT_00005067, WALNUT_00005070, WALNUT_00005071, WALNUT_00005143, WALNUT_00005144, WALNUT_00005301, WALNUT_00005339, WALNUT_00005364, WALNUT_00005371, WALNUT_00005401, WALNUT_00005414, WALNUT_00005526,
WALNUT_00005538, WALNUT_00005609, WALNUT_00005755, WALNUT_00005783, WALNUT_00005787, WALNUT_00005931, WALNUT_00005987, WALNUT_00006250, WALNUT_00006289, WALNUT_00006297, WALNUT_00006309, WALNUT_00006335, WALNUT_00006345, WALNUT_00006544, WALNUT_00006553, WALNUT_00006653, WALNUT_00006674, WALNUT_00006730, WALNUT_00006785, WALNUT_00006843, WALNUT_00006844, WALNUT_00006957, WALNUT_00007035, WALNUT_00007176, WALNUT_00007210,
WALNUT_00007236, WALNUT_00007260, WALNUT_00007285, WALNUT_00007314, WALNUT_00007414, WALNUT_00007495, WALNUT_00007497, WALNUT_00007506, WALNUT_00007546, WALNUT_00007666, WALNUT_00007716, WALNUT_00007735, WALNUT_00007839, WALNUT_00007946, WALNUT_00007963, WALNUT_00007975, WALNUT_00007976, WALNUT_00008006, WALNUT_00008016, WALNUT_00008123, WALNUT_00008193, WALNUT_00008194, WALNUT_00008198, WALNUT_00008318, WALNUT_00008405,
WALNUT_00008509, WALNUT_00008655, WALNUT_00008722, WALNUT_00008749, WALNUT_00008802, WALNUT_00008807, WALNUT_00008808, WALNUT_00008902, WALNUT_00008904, WALNUT_00008970, WALNUT_00009009, WALNUT_00009017, WALNUT_00009047, WALNUT_00009050, WALNUT_00009076, WALNUT_00009078, WALNUT_00009120, WALNUT_00009294, WALNUT_00009311, WALNUT_00009344, WALNUT_00009350, WALNUT_00009355, WALNUT_00009359, WALNUT_00009384, WALNUT_00009461,
WALNUT_00009462, WALNUT_00009479, WALNUT_00009493, WALNUT_00009563, WALNUT_00009645, WALNUT_00009666, WALNUT_00009722, WALNUT_00009734, WALNUT_00009763, WALNUT_00009813, WALNUT_00009826, WALNUT_00009845, WALNUT_00009898, WALNUT_00009982, WALNUT_00010073, WALNUT_00010089, WALNUT_00010260, WALNUT_00010282, WALNUT_00010289, WALNUT_00010328, WALNUT_00010355, WALNUT_00010468, WALNUT_00010525, WALNUT_00010609, WALNUT_00010650,
WALNUT_00010668, WALNUT_00010674, WALNUT_00010719, WALNUT_00010720, WALNUT_00010752, WALNUT_00010783, WALNUT_00010825, WALNUT_00010890, WALNUT_00010895, WALNUT_00010986, WALNUT_00011048, WALNUT_00011067, WALNUT_00011089, WALNUT_00011136, WALNUT_00011275, WALNUT_00011311, WALNUT_00011378, WALNUT_00011452, WALNUT_00011531, WALNUT_00011546, WALNUT_00011682, WALNUT_00011717, WALNUT_00011733, WALNUT_00011735, WALNUT_00011752,
WALNUT_00011819, WALNUT_00011837, WALNUT_00011893, WALNUT_00011898, WALNUT_00011907, WALNUT_00011969, WALNUT_00011986, WALNUT_00011993, WALNUT_00012030, WALNUT_00012203, WALNUT_00012242, WALNUT_00012257, WALNUT_00012273, WALNUT_00012285, WALNUT_00012328, WALNUT_00012442, WALNUT_00012455, WALNUT_00012464, WALNUT_00012485, WALNUT_00012504, WALNUT_00012532, WALNUT_00012602, WALNUT_00012605, WALNUT_00012619, WALNUT_00012621,
WALNUT_00012687, WALNUT_00012731, WALNUT_00012748, WALNUT_00012771, WALNUT_00012852, WALNUT_00012894, WALNUT_00012939, WALNUT_00013065, WALNUT_00013066, WALNUT_00013081, WALNUT_00013083, WALNUT_00013157, WALNUT_00013167, WALNUT_00013170, WALNUT_00013191, WALNUT_00013198, WALNUT_00013201, WALNUT_00013244, WALNUT_00013254, WALNUT_00013262, WALNUT_00013334, WALNUT_00013390, WALNUT_00013394, WALNUT_00013416, WALNUT_00013461,
WALNUT_00013546, WALNUT_00013579, WALNUT_00013600, WALNUT_00013659, WALNUT_00013673, WALNUT_00013685, WALNUT_00013871, WALNUT_00013913, WALNUT_00013935, WALNUT_00013946, WALNUT_00013972, WALNUT_00014085, WALNUT_00014125, WALNUT_00014137, WALNUT_00014195, WALNUT_00014202, WALNUT_00014209, WALNUT_00014213, WALNUT_00014285, WALNUT_00014286, WALNUT_00014340, WALNUT_00014436, WALNUT_00014554, WALNUT_00014595, WALNUT_00014702,
WALNUT_00014767, WALNUT_00014784, WALNUT_00014813, WALNUT_00014893, WALNUT_00014948, WALNUT_00014989, WALNUT_00015084, WALNUT_00015085, WALNUT_00015110, WALNUT_00015291, WALNUT_00015299, WALNUT_00015336, WALNUT_00015378, WALNUT_00015391, WALNUT_00015486, WALNUT_00015545, WALNUT_00015557, WALNUT_00015569, WALNUT_00015695, WALNUT_00015859, WALNUT_00015899, WALNUT_00015904, WALNUT_00015919, WALNUT_00015997, WALNUT_00016011,
WALNUT_00016039, WALNUT_00016123, WALNUT_00016130, WALNUT_00016147, WALNUT_00016154, WALNUT_00016194, WALNUT_00016251, WALNUT_00016321, WALNUT_00016403, WALNUT_00016422, WALNUT_00016439, WALNUT_00016528, WALNUT_00016540, WALNUT_00016567, WALNUT_00016597, WALNUT_00016642, WALNUT_00016696, WALNUT_00016750, WALNUT_00016815, WALNUT_00016861, WALNUT_00016954, WALNUT_00016965, WALNUT_00017028, WALNUT_00017088, WALNUT_00017112,
WALNUT_00017143, WALNUT_00017169, WALNUT_00017171, WALNUT_00017211, WALNUT_00017216, WALNUT_00017241, WALNUT_00017264, WALNUT_00017286, WALNUT_00017306, WALNUT_00017379, WALNUT_00017438, WALNUT_00017461, WALNUT_00017469, WALNUT_00017515, WALNUT_00017533, WALNUT_00017553, WALNUT_00017590, WALNUT_00017721, WALNUT_00017783, WALNUT_00017804, WALNUT_00017858, WALNUT_00017881, WALNUT_00017937, WALNUT_00017965, WALNUT_00018020,
WALNUT_00018038, WALNUT_00018060, WALNUT_00018165, WALNUT_00018238, WALNUT_00018289, WALNUT_00018335, WALNUT_00018338, WALNUT_00018363, WALNUT_00018434, WALNUT_00018523, WALNUT_00018676, WALNUT_00018687, WALNUT_00018751, WALNUT_00018803, WALNUT_00018839, WALNUT_00018848, WALNUT_00018917, WALNUT_00018950, WALNUT_00018954, WALNUT_00018982, WALNUT_00019243, WALNUT_00019261, WALNUT_00019265, WALNUT_00019266, WALNUT_00019416,
WALNUT_00019422, WALNUT_00019432, WALNUT_00019529, WALNUT_00019595, WALNUT_00019697, WALNUT_00019750, WALNUT_00019815, WALNUT_00019879, WALNUT_00019897, WALNUT_00019987, WALNUT_00020001, WALNUT_00020033, WALNUT_00020043, WALNUT_00020058, WALNUT_00020089, WALNUT_00020156, WALNUT_00020180, WALNUT_00020237, WALNUT_00020246, WALNUT_00020312, WALNUT_00020334, WALNUT_00020341, WALNUT_00020366, WALNUT_00020410, WALNUT_00020429,
WALNUT_00020438, WALNUT_00020508, WALNUT_00020511, WALNUT_00020522, WALNUT_00020527, WALNUT_00020543, WALNUT_00020620, WALNUT_00020623, WALNUT_00020641, WALNUT_00020642, WALNUT_00020698, WALNUT_00020857, WALNUT_00020871, WALNUT_00020911, WALNUT_00020915, WALNUT_00020963, WALNUT_00020986, WALNUT_00021091, WALNUT_00021206, WALNUT_00021222, WALNUT_00021231, WALNUT_00021339, WALNUT_00021343, WALNUT_00021452, WALNUT_00021471,
WALNUT_00021507, WALNUT_00021584, WALNUT_00021647, WALNUT_00021648, WALNUT_00021725, WALNUT_00021926, WALNUT_00021933, WALNUT_00022021, WALNUT_00022103, WALNUT_00022274, WALNUT_00022311, WALNUT_00022349, WALNUT_00022373, WALNUT_00022438, WALNUT_00022469, WALNUT_00022537, WALNUT_00022739, WALNUT_00022752, WALNUT_00022793, WALNUT_00022888, WALNUT_00022917, WALNUT_00023057, WALNUT_00023068, WALNUT_00023089, WALNUT_00023116,
WALNUT_00023231, WALNUT_00023398, WALNUT_00023488, WALNUT_00023538, WALNUT_00023637, WALNUT_00023648, WALNUT_00023745, WALNUT_00023778, WALNUT_00023798, WALNUT_00023808, WALNUT_00023855, WALNUT_00023867, WALNUT_00023875, WALNUT_00023881, WALNUT_00023996, WALNUT_00024018, WALNUT_00024035, WALNUT_00024069, WALNUT_00024121, WALNUT_00024149, WALNUT_00024156, WALNUT_00024179, WALNUT_00024201, WALNUT_00024260, WALNUT_00024302,
WALNUT_00024349, WALNUT_00024370, WALNUT_00024412, WALNUT_00024420, WALNUT_00024440, WALNUT_00024485, WALNUT_00024486, WALNUT_00024493, WALNUT_00024552, WALNUT_00024611, WALNUT_00024612, WALNUT_00024615, WALNUT_00024645, WALNUT_00024745, WALNUT_00024761, WALNUT_00024764, WALNUT_00024781, WALNUT_00024789, WALNUT_00024798, WALNUT_00024969, WALNUT_00025035, WALNUT_00025037, WALNUT_00025041, WALNUT_00025053, WALNUT_00025117,
WALNUT_00025125, WALNUT_00025180, WALNUT_00025208, WALNUT_00025217, WALNUT_00025225, WALNUT_00025322, WALNUT_00025326, WALNUT_00025329, WALNUT_00025403, WALNUT_00025421, WALNUT_00025434, WALNUT_00025517, WALNUT_00025573, WALNUT_00025575, WALNUT_00025605, WALNUT_00025607, WALNUT_00025630, WALNUT_00025806, WALNUT_00025862, WALNUT_00025921, WALNUT_00025967, WALNUT_00025976, WALNUT_00025977, WALNUT_00025978, WALNUT_00026016,
WALNUT_00026068, WALNUT_00026105, WALNUT_00026115, WALNUT_00026160, WALNUT_00026166, WALNUT_00026181, WALNUT_00026211, WALNUT_00026217, WALNUT_00026329, WALNUT_00026437, WALNUT_00026442, WALNUT_00026534, WALNUT_00026564, WALNUT_00026589, WALNUT_00026599, WALNUT_00026721, WALNUT_00026738, WALNUT_00026748, WALNUT_00026765, WALNUT_00026775, WALNUT_00026792, WALNUT_00026806, WALNUT_00026870, WALNUT_00026926, WALNUT_00026949,
WALNUT_00026994, WALNUT_00026995, WALNUT_00027043, WALNUT_00027107, WALNUT_00027120, WALNUT_00027144, WALNUT_00027336, WALNUT_00027418, WALNUT_00027419, WALNUT_00027437, WALNUT_00027466, WALNUT_00027468, WALNUT_00027473, WALNUT_00027486, WALNUT_00027510, WALNUT_00027518, WALNUT_00027756, WALNUT_00027769, WALNUT_00027777, WALNUT_00027784, WALNUT_00027838, WALNUT_00027862, WALNUT_00027970, WALNUT_00027977, WALNUT_00027979,
WALNUT_00027997, WALNUT_00028043, WALNUT_00028095, WALNUT_00028130, WALNUT_00028146, WALNUT_00028164, WALNUT_00028231, WALNUT_00028329, WALNUT_00028396, WALNUT_00028416, WALNUT_00028460, WALNUT_00028742, WALNUT_00028807, WALNUT_00028816, WALNUT_00028847, WALNUT_00028917, WALNUT_00029077, WALNUT_00029090, WALNUT_00029182, WALNUT_00029190, WALNUT_00029213, WALNUT_00029320, WALNUT_00029331, WALNUT_00029496, WALNUT_00029501,
WALNUT_00029539, WALNUT_00029760, WALNUT_00029802, WALNUT_00029968, WALNUT_00030052, WALNUT_00030059, WALNUT_00030069, WALNUT_00030077, WALNUT_00030195, WALNUT_00030216, WALNUT_00030314, WALNUT_00030415, WALNUT_00030418, WALNUT_00030468, WALNUT_00030484, WALNUT_00030593, WALNUT_00030745, WALNUT_00030936, WALNUT_00030969, WALNUT_00031019, WALNUT_00031069, WALNUT_00031158, WALNUT_00031173, WALNUT_00031239, WALNUT_00031437,
WALNUT_00031488, WALNUT_00031508, WALNUT_00031661, WALNUT_00031680, WALNUT_00031869, WALNUT_00031983, WALNUT_00032003, WALNUT_00032069, WALNUT_00032087, WALNUT_00032113, WALNUT_00032114, WALNUT_00032153, WALNUT_00032265, WALNUT_00032266

Regulon: WALNUT_00006592 targets
